1,6-anhydro-N-acetylmuramate degradation in Branchiibius hedensis

Class: Amino-sugar metabolism. Proteins placed by automatic annotation (unreviewed entries).

Member: anhydro-N-acetylmuramic acid kinase (EC 2.7.1.170). Genes: anmK (SAMN04489750_3327, A0A2Y8ZXC8)
  1,6-anhydro-N-acetyl-beta-muramate + ATP + H2O = N-acetyl-D-muramate 6-phosphate + ADP + H(+) [RHEA:24952]
